Nitrogen metabolism in Roseburia sp. CAG:45 & sp. 2789STDY5608886 (metagenomic species pangenome msp_0057)
Subsystem of Gut microbiome atlas model msp_0057, a genome-scale metabolic model of Roseburia sp. CAG:45 & sp. 2789STDY5608886 (metagenomic species pangenome msp_0057). It holds 3 reactions.
The model file names no subsystems; reactions are grouped by the subsystem or pathway that their identifiers have in BiGG, VMH, KEGG or MetaCyc, so a group may be only a fragment of its pathway.

- H+ + H2CO3 <=> H2O + CO2 in the cytosol. Carbonic acid hydro-lyase (EC 4.2.1.1), no gene assigned.
- NADH + 2 H+ + Hydroxylamine => H2O + NAD + NH3 in the cytosol. Ammonia:(acceptor) oxidoreductase (EC 1.7.1.10, 1.7.99.1), no gene assigned.
- ADP + Carbamoylphosphate => ATP + H+ + Carbamate in the cytosol. ATP:carbamate phosphotransferase (EC 2.7.2.2), no gene assigned.